Lycopene biosynthesis in Aegilops tauschii subsp. strangulata

Class: Carotenoid biosynthesis. Proteins placed by automatic annotation (unreviewed entries).

Member: 15-cis-phytoene desaturase (EC 1.3.5.5). Genes: AET4Gv20724300 (A0A453IXP7), LOC109735159 (A0A453IY18)
  2 a plastoquinone + 15-cis-phytoene = 9,9',15-tri-cis-zeta-carotene + 2 a plastoquinol [RHEA:30287]
Member: 9,9'-di-cis-zeta-carotene desaturase (EC 1.3.5.6). Genes: LOC109753119 (A0A453BH28)
  9,9'-di-cis-zeta-carotene + 2 a quinone = 7,7',9,9'-tetra-cis-lycopene + 2 a quinol [RHEA:30955]
Member: prolycopene isomerase (EC 5.2.1.13). Genes: LOC109736594 (A0A452XVA2)
  7,7',9,9'-tetra-cis-lycopene = all-trans-lycopene [RHEA:30971]
Other members. Genes: LOC109736594 (A0A452XVC4)
